Lipid A biosynthesis in Aquitalea magnusonii H3

Genome GCF_002217795.2 (Betaproteobacteria); 9 of 9 orthologous groups present.

- LpxA, Acyl-[acyl carrier protein]--UDP-N-acetylglucosamine O-acyltransferase (COG1043; EC 2.3.1.129): DLM_RS09935 (WP_089083225.1, 258 aa)
  a (3R)-hydroxyacyl-[ACP] + UDP-N-acetyl-alpha-D-glucosamine = a UDP-3-O-[(3R)-3-hydroxyacyl]-N-acetyl-alpha-D-glucosamine + holo-[ACP]
- LpxC, UDP-3-O-acyl-N-acetylglucosamine deacetylase (COG0774; EC 3.5.1.108): DLM_RS21110 (WP_197715621.1, 303 aa)
  a UDP-3-O-[(3R)-3-hydroxyacyl]-N-acetyl-alpha-D-glucosamine + H2O = a UDP-3-O-[(3R)-3-hydroxyacyl]-alpha-D-glucosamine + acetate
- LpxD, UDP-3-O-[3-hydroxymyristoyl] glucosamine N-acyltransferase (COG1044; EC 2.3.1.191): DLM_RS09945 (WP_089083223.1, 349 aa)
  a UDP-3-O-[(3R)-3-hydroxyacyl]-alpha-D-glucosamine + a (3R)-hydroxyacyl-[ACP] = a UDP-2-N,3-O-bis[(3R)-3-hydroxyacyl]-alpha-D-glucosamine + holo-[ACP] + H(+)
- LpxB, Lipid A disaccharide synthetase (COG0763; EC 2.4.1.182): DLM_RS09930 (WP_089083226.1, 394 aa)
  a lipid X + a UDP-2-N,3-O-bis[(3R)-3-hydroxyacyl]-alpha-D-glucosamine = a lipid A disaccharide + UDP + H(+)
- LpxK, Tetraacyldisaccharide-1-P 4'-kinase (Lipid A 4'-kinase) (COG1663; EC 2.7.1.130): DLM_RS01190 (WP_089084005.1, 343 aa)
  a lipid A disaccharide + ATP = a lipid IVA + ADP + H(+)
- KdsA, 3-deoxy-D-manno-octulosonic acid (KDO) 8-phosphate synthase (COG2877; EC 2.5.1.55): DLM_RS14685 (WP_089085739.1, 283 aa)
  D-arabinose 5-phosphate + phosphoenolpyruvate + H2O = 3-deoxy-alpha-D-manno-2-octulosonate-8-phosphate + phosphate
- KdsB, CMP-2-keto-3-deoxyoctulosonic acid synthetase (COG1212; EC 2.7.7.38): DLM_RS01200 (WP_089084007.1, 253 aa)
  3-deoxy-alpha-D-manno-oct-2-ulosonate + CTP = CMP-3-deoxy-beta-D-manno-octulosonate + diphosphate
- KdtA, 3-deoxy-D-manno-octulosonic-acid transferase (COG1519; EC 2.4.99.12;EC 2.4.99.13): DLM_RS19960 (WP_089082456.1, 418 aa)
  a lipid IVA + CMP-3-deoxy-beta-D-manno-octulosonate = an alpha-Kdo-(2->6)-lipid IVA + CMP + H(+); an alpha-Kdo-(2->6)-lipid IVA + CMP-3-deoxy-beta-D-manno-octulosonate = an alpha-Kdo-(2->4)-alpha-Kdo-(2->6)-lipid IVA + CMP + H(+)
- LpxP, Palmitoleoyl-ACP: Kdo2-lipid-IV acyltransferase (COG1560; EC 2.3.1.242): DLM_RS00330 (WP_089083803.1, 288 aa), DLM_RS00335 (WP_089083802.1, 297 aa)
  (9Z)-hexadecenoyl-[ACP] + alpha-Kdo-(2->4)-alpha-Kdo-(2->6)-lipid IVA (E. coli) = (9Z)-hexadecenoyl-(Kdo)2-lipid IVA (E. coli) + holo-[ACP]
